Sec pathway in Ensifer adhaerens Casida A

Genome GCF_000697965.2 (Alphaproteobacteria); 8 of 9 orthologous groups present.

- SecA, Preprotein translocase subunit SecA (COG0653): FA04_RS13705 (WP_034797735.1, 902 aa)
- SecB, Preprotein translocase subunit SecB (COG1952): FA04_RS17775 (WP_034800134.1, 165 aa)
- SecE, Preprotein translocase subunit SecE (COG0690): FA04_RS05435 (WP_034795473.1, 66 aa)
- SecG, Protein translocase subunit SecG (COG1314): FA04_RS05975 (WP_034795875.1, 163 aa)
- SecY, Preprotein translocase subunit SecY (COG0201): FA04_RS05605 (WP_034795578.1, 446 aa)
- Srp, Signal recognition particle GTPase Srp/Ffh (COG0541): FA04_RS17090 (WP_034803123.1, 521 aa)
- FtsY, Signal recognition particle GTPase FtsY (COG0552): FA04_RS17115 (WP_034802818.1, 604 aa)
- YidC, Membrane protein insertase Oxa1/YidC/SpoIIIJ (COG0706): FA04_RS00430 (WP_034797302.1, 595 aa)
Not found in this genome: Oxa1 (COG1422)
